Organism: Bos taurus

Receptors in cell-cell communication lists:
1. NOTCH1: listed by ConnectomeDB2025; inferred from the human pair; PMID 21419176

Ligand: DLK2
Protein name: Protein delta homolog 2